Organism: Calamus simplicifolius
Source: MapMan bin assignment (PLAZA 5.0)

Genes assigned to this bin (4):
CALSI_Maker00016284 CALSI_Maker00022167 CALSI_Maker00022169 CALSI_Maker00033099

MapMan bin: Protein modification > glycosylation > N-linked glycosylation > dolichol-phosphate-linked oligosaccharide precursor assembly > alpha-1,3/1,6-mannosyltransferase (ALG2)
Identifier: 18.1.1.4.4
Parent bin: Protein modification > glycosylation > N-linked glycosylation > dolichol-phosphate-linked oligosaccharide precursor assembly
